One subsystem of EMBL GEMs Clostridium kluyveri DSM 555, a genome-scale metabolic model of Clostridium kluyveri DSM 555: 15 reactions and 13 genes.
The model file names no subsystems; reactions are grouped by the subsystem or pathway that their identifiers have in BiGG, VMH, KEGG or MetaCyc, so a group may be only a fragment of its pathway.

- H+ + 2 Pyruvate -> (S)-2-Acetolactate + CO2 in the cytosol. Acetolactate synthase (EC 2.2.1.6), encoded by WP_012101460.1 or WP_012102013.1.
- (R)-2,3-Dihydroxy-3-methylbutanoate + NADP+ <-> (S)-2-Acetolactate + H+ + NADPH in the cytosol. Ketol-acid reductoisomerase (2,3-dihydroxy-3-methylbutanoate) (EC 1.1.1.86), encoded by WP_012101459.1.
- (R)-2,3-Dihydroxy-3-methylbutanoate -> 3-Methyl-2-oxobutanoate + H2O in the cytosol. Dihydroxy-acid dehydratase (2,3-dihydroxy-3-methylbutanoate) (EC 4.2.1.9), encoded by WP_012102089.1.
- 3-Methyl-2-oxobutanoate + Acetyl-CoA + H2O -> 3-Carboxy-3-hydroxy-4-methylpentanoate + CoA + H+ in the cytosol. 2-isopropylmalate synthase (EC 2.3.3.13), encoded by WP_011988652.1 or WP_012102499.1.
- 2-Isopropylmaleate + H2O <-> 3-Carboxy-3-hydroxy-4-methylpentanoate in the cytosol. 2-isopropylmalate hydratase (EC 4.2.1.33), encoded by WP_012102497.1 and WP_012102498.1.
- 2-Oxoglutarate + L-Valine <-> 3-Methyl-2-oxobutanoate + L-Glutamate in the cytosol. Valine transaminase (EC 2.6.1.6), encoded by WP_012102474.1 or WP_012103942.1.
- 2-Oxoglutarate + L-Isoleucine <-> (S)-3-Methyl-2-oxopentanoate + L-Glutamate in the cytosol. Isoleucine transaminase (EC 2.6.1.42), encoded by WP_012102474.1 or WP_012103942.1.
- 2-Oxoglutarate + L-Leucine <-> 4-Methyl-2-oxopentanoate + L-Glutamate in the cytosol. Leucine transaminase (EC 2.6.1.67), encoded by WP_012102474.1 or WP_012103942.1.
- 3-Carboxy-2-hydroxy-4-methylpentanoate + NAD+ -> 3-Carboxy-4-methyl-2-oxopentanoate + H+ + NADH in the cytosol. 3-isopropylmalate dehydrogenase (EC 1.1.1.85), encoded by WP_012102496.1.
- 3-Carboxy-4-methyl-2-oxopentanoate + H+ -> 4-Methyl-2-oxopentanoate + CO2 in the cytosol. 2-Oxo-4-methyl-3-carboxypentanoate decarboxylation (EC 1.1.1.85), spontaneous (no gene).
- 3-Carboxy-2-hydroxy-4-methylpentanoate <-> 2-Isopropylmaleate + H2O in the cytosol. 3-isopropylmalate dehydratase (EC 4.2.1.33), encoded by WP_012102497.1 and WP_012102498.1.
- L-Threonine -> 2-Oxobutanoate + Ammonium in the cytosol. L-threonine deaminase (EC 4.3.1.19), encoded by WP_011988995.1.
- 2-Oxobutanoate + H+ + Pyruvate -> (S)-2-Aceto-2-hydroxybutanoate + CO2 in the cytosol. 2-aceto-2-hydroxybutanoate synthase (EC 2.2.1.6), encoded by (WP_012101460.1 and WP_012102012.1) or (WP_012102012.1 and WP_012102013.1).
- (S)-2-Aceto-2-hydroxybutanoate + H+ + NADPH <-> (R)-2,3-Dihydroxy-3-methylpentanoate + NADP+ in the cytosol. Ketol-acid reductoisomerase (2-Acetolactate) (EC 1.1.1.86), encoded by WP_012101459.1.
- (R)-2,3-Dihydroxy-3-methylpentanoate -> (S)-3-Methyl-2-oxopentanoate + H2O in the cytosol. Dihydroxy-acid dehydratase (2,3-dihydroxy-3-methylpentanoate) (EC 4.2.1.9), encoded by WP_012102089.1.

Subsystem: Valine, leucine, and isoleucine metabolism